Organism: Gluconobacter wancherniae NBRC 103581. Proteins placed by automatic annotation (unreviewed entries).

Sub-pathway: dimethylallyl diphosphate from (2E)-4-hydroxy-3-methylbutenyl diphosphate
Step 1 of 1: 4-hydroxy-3-methylbut-2-enyl diphosphate reductase (EC 1.17.7.4). Genes: ispH1 (GWA01_13620, A0A511B1B1)
  dimethylallyl diphosphate + 2 oxidized [2Fe-2S]-[ferredoxin] + H2O = (2E)-4-hydroxy-3-methylbut-2-enyl diphosphate + 2 reduced [2Fe-2S]-[ferredoxin] + 2 H(+) [RHEA:24825]
  isopentenyl diphosphate + 2 oxidized [2Fe-2S]-[ferredoxin] + H2O = (2E)-4-hydroxy-3-methylbut-2-enyl diphosphate + 2 reduced [2Fe-2S]-[ferredoxin] + 2 H(+) [RHEA:24488]

Pathway: dimethylallyl diphosphate biosynthesis (isoprenoid biosynthesis) in Gluconobacter wancherniae NBRC 103581.
